# Neuroactive ligand signaling - Haliaeetus leucocephalus (bald eagle)
KEGG pathway hle04082
Organism: Haliaeetus leucocephalus (bald eagle) (Eukaryotes > Animals > Birds > Accipitriformes)
The steps and any description are KEGG's general ones. This genome's genes are matched to them by orthology.
Only part of this genome's gene assignments is listed here.
Class: Environmental Information Processing > Signaling molecules and interaction

## Interactions and regulation (reference wiring, genes placed by orthology)
Key: -> activation, -| inhibition, => induced expression, =| repressed expression, --- binding, -+- dissociation, ..> indirect effect, -/- lost interaction, ... state change.
L-Glutamate is linked to GRM1/GRM5, GRM2 group (GRM2, GRM3, GRM4, GRM7, GRM8), GRIN3A group (GRIN3A, GRIN3B, GRIN1, GRIN2A, GRIN2B, GRIN2C), GRIA1 group (GRIA1, GRIA2, GRIA3, GRIA4), GRIK1 group (GRIK1, GRIK2, GRIK3, GRIK4) and SLC1A1 group (SLC1A1, SLC1A2, SLC1A3, SLC1A6, SLC1A7, 104839859 [SLC1A7]) (relation type not given)
GRM1/GRM5 -> GNAQ; GNAS
GNAQ -> PLCB2 group (PLCB2, PLCB4, PLCB1, 104835260 [PLCB])
PLCB2 group is linked to PRKCA/PRKCB via Diacylglycerol
GNAS -> ADCY1 group (ADCY1, ADCY2, ADCY3, ADCY5, ADCY6, ADCY7, ADCY8, ADCY9)
ADCY1 group is linked to PRKACB via 3',5'-Cyclic AMP
GRM2 group -> GNB5 group (GNB5, GNAI2, GNAI1, GNAI3, GNAO1, GNB1, GNB3, GNG4, GNG5, GNG7, GNG10, GNG11, GNGT2, GNG13, GNG2, GNG12)
GNB5 group -| ADCY2 group (ADCY1, ADCY2, ADCY3, ADCY5, ADCY6, ADCY7, ADCY8, ADCY9, GABRR2, GABRR1, GABRR3)
Calcium cation/Sodium cation is linked to GRIN3A group (relation type not given)
Sodium cation is linked to GRIA1 group (relation type not given)
L-Adrenaline/L-Noradrenaline is linked to ADRA1D/ADRA1B/ADRA1A, ADRB1/ADRB2, ADRA2A/ADRA2C and SLC6A2 (relation type not given)
ADRA1D/ADRA1B/ADRA1A -> GNA11/GNAQ
GNA11/GNAQ -> PLCB2 group
ADRA2A/ADRA2C -> GNB5 group
GNB5 group -| ADCY1 group
ADRB1/ADRB2 -> GNAS
L-Adrenaline/L-Noradrenaline is linked to SLC18A1/SLC18A2 (relation type not given)
Sodium cation/Calcium cation is linked to GRIK1 group (relation type not given)
L-Glutamate is linked to SLC17A8/SLC17A6 (relation type not given)
Histamine is linked to HRH1, HRH2/104840103 [HRH2] and HRH4 (relation type not given)
HRH4 -> GNB5 group
HRH2/104840103 [HRH2] -> GNAS
HRH1 -> GNA11/GNAQ
Histamine is linked to SLC18A1/SLC18A2 (relation type not given)
4-Aminobutanoate is linked to GABBR1/GABBR2, GABRR2 group (GABRR2, GABRR1, GABRR3, GABRA3, GABRA2, GABRA4, GABRA6, GABRA1, GABRA5, GABRB1, GABRB2, GABRB3, GABRD, GABRE, GABRG1, GABRG2, GABRG3, GABRP, GABRQ, 104830151 [GABRP]) and SLC6A1 group (SLC6A1, SLC6A11, SLC6A12, SLC6A13, 104831026 [SLC6A1]) (relation type not given)
GABBR1/GABBR2 -> GNB5 group
Glycine is linked to GLRA1/GLRB/GLRA3 and SLC6A5/SLC6A9 (relation type not given)
Cl- is linked to GLRA1/GLRB/GLRA3 (relation type not given)
4-Aminobutanoate is linked to SLC32A1/104836434 [SLC32A] (relation type not given)
ATP/ADP/UTP is linked to P2RY1 group (P2RY1, P2RY2, P2RY4, P2RY6, 104833131 [P2RY1]) (relation type not given)
P2RY1 group -> GNA11/GNAQ
Acetylcholine is linked to CHRM3/CHRM5, CHRM2/CHRM4 and CHRNA3 group (CHRNA3, CHRNA4, CHRNA7, CHRNB2, CHRNB4, CHRNA6, 104830852 [CHRNA7]) (relation type not given)
CHRM2/CHRM4 -> GNB5 group
CHRM3/CHRM5 -> GNA11/GNAQ
Glycine is linked to SLC32A1/104836434 [SLC32A] (relation type not given)
ADP/UDP-glucose is linked to P2RY13/P2RY12/104842556 [P2RY14] (relation type not given)
P2RY13/P2RY12/104842556 [P2RY14] -> GNB5 group
ATP is linked to P2RX3 group (P2RX3, P2RX4, P2RX5, P2RX6) (relation type not given)
ATP is linked to ADORA1/ADORA3/104838909 [ADORA3] (relation type not given)
ADORA1/ADORA3/104838909 [ADORA3] -> GNAS
Adenosine is linked to ADORA2A/ADORA2B (relation type not given)
ADORA2A/ADORA2B -> GNB5 group
Sodium cation/Calcium cation is linked to P2RX3 group (relation type not given)
ACHE is linked to CHAT via Choline
CHAT is linked to SLC18A3 via Acetylcholine
Sodium cation/Calcium cation is linked to CHRNA3 group (relation type not given)
POMC -> MC3R/MC4R
MC3R/MC4R -> GNAS
ATP is linked to SLC17A9 (relation type not given)
Dopamine is linked to DRD1, DRD5 and DRD2/DRD3/DRD4 (relation type not given)
DRD1 -> GNAQ
DRD2/DRD3/DRD4 -> GNB5 group
GNB5 group -| ADCY5
DRD5 -> GNAL/GNAS
GNAL/GNAS -> ADCY5
ADCY5 is linked to PRKACB via 3',5'-Cyclic AMP
Dopamine is linked to SLC18A1/SLC18A2 (relation type not given)
AGRP -| MC3R/MC4R
POMC -> OGFRL1 group (OGFRL1, OGFR, OPRD1, OPRK1, OPRL1, OPRM1)
OGFRL1 group -> GNB5 group
PDYN -> OGFRL1 group
TAC1 -> TACR1
TACR1 -> GNA11/GNAQ
Serotonin is linked to HTR2C/HTR2B/HTR2A, HTR4 group (HTR4, HTR6, HTR7, 104840082 [HTR7]), HTR1E group (HTR1E, HTR1B, HTR1F, HTR1D, HTR1A, HTR5A, 104836556 [HTR5]) and SLC6A4/104840948 [SLC6A4] (relation type not given)
HTR1E group -> GNB5 group
HTR4 group -> GNAS
HTR2C/HTR2B/HTR2A -> GNA11/GNAQ
TAC1 -> TACR2
TACR2 -> GNA11/GNAQ
TACR3 -> GNA11/GNAQ
Serotonin is linked to SLC18A1/SLC18A2 (relation type not given)

## Genes
CHAT (104831939): choline O-acetyltransferase [K00623; EC 2.3.1.6]
ACHE (104838241): acetylcholinesterase [K01049; EC 3.1.1.7]
PRKCA (104838714): protein kinase C alpha type [K02677; EC 2.7.11.13]
CHRM2 (104830964): muscarinic acetylcholine receptor M2 [K04130]
CHRM3 (104828725): muscarinic acetylcholine receptor M3 [K04131]
CHRM4 (104839684): muscarinic acetylcholine receptor M4 [K04132]
CHRM5 (104835938): muscarinic acetylcholine receptor M5 [K04133]
ADRA1A (104828860): adrenergic receptor alpha-1A [K04135]
ADRA1B (104839012): adrenergic receptor alpha-1B [K04136]
ADRA1D (104840069): adrenergic receptor alpha-1D [K04137]
ADRA2A (104830069): adrenergic receptor alpha-2A [K04138]
ADRA2C (104841680): adrenergic receptor alpha-2C [K04140]
ADRB1 (104830056): adrenergic receptor beta-1 [K04141]
ADRB2 (104839119): adrenergic receptor beta-2 [K04142]
DRD1 (104838983): dopamine receptor D1 [K04144]
DRD2 (104836399): dopamine receptor D2 [K04145]
DRD3 (104831685): dopamine receptor D3 [K04146]
DRD4 (104829829): dopamine receptor D4 [K04147]
HRH1 (104842236): histamine receptor H1 [K04149]
HRH2 (104839099): histamine receptor H2 [K04150]
104840103: histamine receptor H2 [K04150]
HRH4 (104836061): histamine H4 receptor [K04151]
HTR1E (104830646): 5-hydroxytryptamine receptor 1 [K04153]
HTR1B (104830670): 5-hydroxytryptamine receptor 1 [K04153]
HTR1F (104831579): 5-hydroxytryptamine receptor 1 [K04153]
HTR1D (104837244): 5-hydroxytryptamine receptor 1 [K04153]
HTR1A (104839928): 5-hydroxytryptamine receptor 1 [K04153]
HTR2C (104830415): 5-hydroxytryptamine receptor 2 [K04157]
HTR2B (104835169): 5-hydroxytryptamine receptor 2 [K04157]
HTR2A (104841607): 5-hydroxytryptamine receptor 2 [K04157]
HTR4 (104839126): 5-hydroxytryptamine receptor 4 [K04160]
HTR5A (104829056): 5-hydroxytryptamine receptor 5 [K04161]
104836556: 5-hydroxytryptamine receptor 5 [K04161]
HTR6 (104837851): 5-hydroxytryptamine receptor 6 [K04162]
HTR7 (104830178): 5-hydroxytryptamine receptor 7 [K04163]
104840082: 5-hydroxytryptamine receptor 7 [K04163]
MC3R (104833082): melanocortin 3 receptor [K04201]
MC4R (104843191): melanocortin 4 receptor [K04202]
OPRD1 (104837323): delta-type opioid receptor [K04213]
OPRK1 (104841354): kappa-type opioid receptor [K04214]
OPRM1 (104840715): mu-type opioid receptor [K04215]
OPRL1 (104833014): nociceptin receptor [K04216]
TACR1 (104828873): tachykinin receptor 1 [K04222]
TACR2 (104839629): tachykinin receptor 2 [K04223]
TACR3 (104827800): tachykinin receptor 3 [K04224]
ADORA1 (104842307): adenosine receptor A1 [K04265]
ADORA2A (104836524): adenosine receptor A2a [K04266]
ADORA2B (104835613): adenosine receptor A2b [K04267]
104838909: adenosine receptor A3 [K04268]
ADORA3 (104839440): adenosine receptor A3 [K04268]
P2RY2 (104837482): P2Y purinoceptor 2 [K04269]
104833131: P2Y purinoceptor 1 [K04270]
P2RY1 (104842524): P2Y purinoceptor 1 [K04270]
P2RY4 (104834862): P2Y purinoceptor 4 [K04271]
P2RY6 (104837483): P2Y purinoceptor 6 [K04272]
P2RY12 (104842517): P2Y purinoceptor 12 [K04298]
104842556: P2Y purinoceptor 14 [K04299]
PRKACB (104841114): cAMP-dependent protein kinase catalytic subunit beta isoform X1 [K04345; EC 2.7.11.11]
GNG12 (104828072): guanine nucleotide-binding protein G(I)/G(S)/G(O) subunit gamma-12 [K04347]
GNAO1 (104842233): guanine nucleotide-binding protein G(o) subunit alpha [K04534]
GNB1 (104837963): guanine nucleotide-binding protein G(I)/G(S)/G(T) subunit beta-1 [K04536]
GNB5 (104834479): guanine nucleotide-binding protein subunit beta-5 [K04539]
GNG4 (104828734): guanine nucleotide-binding protein G(I)/G(S)/G(O) subunit gamma-4 [K04541]
GNG5 (104841221): guanine nucleotide-binding protein G(I)/G(S)/G(O) subunit gamma-5 [K04542]
GNG7 (104829110): guanine nucleotide-binding protein G(I)/G(S)/G(O) subunit gamma-7 [K04543]
GNG10 (104838444): guanine nucleotide-binding protein G(I)/G(S)/G(O) subunit gamma-10 [K04545]
GNG11 (104828654): guanine nucleotide-binding protein G(I)/G(S)/G(O) subunit gamma-11 [K04546]
GNG13 (104833631): guanine nucleotide-binding protein G(I)/G(S)/G(O) subunit gamma-13 [K04547]
GNGT2 (104842859): guanine nucleotide-binding protein G(I)/G(S)/G(O) subunit gamma-T2 [K04549]
GRM1 (104842275): metabotropic glutamate receptor 1 [K04603]
GRM5 (104838489): metabotropic glutamate receptor 5 [K04604]
GRM2 (104835030): metabotropic glutamate receptor 2 [K04605]
GRM3 (104840183): metabotropic glutamate receptor 3 [K04606]
GRM4 (104842376): metabotropic glutamate receptor 4 [K04607]
GRM7 (104833599): metabotropic glutamate receptor 7 [K04609]
GRM8 (104840386): metabotropic glutamate receptor 8 [K04610]
GABBR1 (104833336): gamma-aminobutyric acid type B receptor [K04615]
GABBR2 (104841730): gamma-aminobutyric acid type B receptor [K04615]
GNAI2 (104835083): guanine nucleotide-binding protein G(i) subunit alpha [K04630]
GNAI1 (104840174): guanine nucleotide-binding protein G(i) subunit alpha [K04630]
GNAI3 (104842322): guanine nucleotide-binding protein G(i) subunit alpha [K04630]
GNAS (104833061): guanine nucleotide-binding protein G(s) subunit alpha [K04632]
GNAL (104841569): guanine nucleotide-binding protein G(olf) subunit alpha [K04633]
GNAQ (104832443): guanine nucleotide-binding protein G(q) subunit alpha [K04634]
GNA11 (104829070): guanine nucleotide-binding protein subunit alpha-11 [K04635]
CHRNA3 (104834409): nicotinic acetylcholine receptor alpha-3 [K04805]
CHRNA4 (104833023): nicotinic acetylcholine receptor alpha-4 [K04806]
CHRNA6 (104832807): nicotinic acetylcholine receptor alpha-6 [K04808]
104830852: nicotinic acetylcholine receptor alpha-7 [K04809]
CHRNA7 (104834709): nicotinic acetylcholine receptor alpha-7 [K04809]
CHRNB2 (104829727): nicotinic acetylcholine receptor beta-2 [K04813]
CHRNB4 (104834408): nicotinic acetylcholine receptor beta-4 [K04815]
104831026: solute carrier family 6 (neurotransmitter transporter, GABA) member 1 [K05034]
SLC6A1 (104842237): solute carrier family 6 (neurotransmitter transporter, GABA) member 1 [K05034]
SLC6A2 (104842472): solute carrier family 6 (neurotransmitter transporter, noradrenalin) member 2 [K05035]
SLC6A4 (104835604): solute carrier family 6 (neurotransmitter transporter, serotonin) member 4 [K05037]
104840948: solute carrier family 6 (neurotransmitter transporter, serotonin) member 4 [K05037]
SLC6A5 (104829457): solute carrier family 6 (neurotransmitter transporter, glycine) member 5/9 [K05038]
SLC6A9 (104841074): solute carrier family 6 (neurotransmitter transporter, glycine) member 5/9 [K05038]
SLC6A11 (104842238): solute carrier family 6 (neurotransmitter transporter, GABA) member 11 [K05044]
SLC6A12 (104830944): solute carrier family 6 (neurotransmitter transporter, betaine/GABA) member 12 [K05045]
SLC6A13 (104830943): solute carrier family 6 (neurotransmitter transporter, GABA) member 13 [K05046]
GABRA3 (104832636): gamma-aminobutyric acid receptor subunit alpha [K05175]
GABRA2 (104836114): gamma-aminobutyric acid receptor subunit alpha [K05175]
GABRA4 (104836155): gamma-aminobutyric acid receptor subunit alpha [K05175]
GABRA6 (104839023): gamma-aminobutyric acid receptor subunit alpha [K05175]
GABRA1 (104839024): gamma-aminobutyric acid receptor subunit alpha [K05175]
GABRA5 (104839890): gamma-aminobutyric acid receptor subunit alpha [K05175]
GABRB1 (104836115): gamma-aminobutyric acid receptor subunit beta [K05181]
GABRB2 (104839021): gamma-aminobutyric acid receptor subunit beta [K05181]
GABRB3 (104839891): gamma-aminobutyric acid receptor subunit beta [K05181]
GABRD (104837966): gamma-aminobutyric acid receptor subunit delta [K05184]
GABRE (104832768): gamma-aminobutyric acid receptor subunit epsilon [K05185]
GABRG1 (104836113): gamma-aminobutyric acid receptor subunit gamma [K05186]
GABRG2 (104839025): gamma-aminobutyric acid receptor subunit gamma [K05186]
GABRG3 (104839889): gamma-aminobutyric acid receptor subunit gamma [K05186]
104830151: gamma-aminobutyric acid receptor subunit pi [K05189]
GABRP (104839041): gamma-aminobutyric acid receptor subunit pi [K05189]
GABRR2 (104830629): gamma-aminobutyric acid receptor subunit rho [K05190]
GABRR1 (104830630): gamma-aminobutyric acid receptor subunit rho [K05190]
GABRR3 (104831600): gamma-aminobutyric acid receptor subunit rho [K05190]
GABRQ (104832637): gamma-aminobutyric acid receptor subunit theta [K05192]
GLRA1 (104838920): glycine receptor alpha-1 [K05193]
GLRA3 (104833360): glycine receptor alpha-3 [K05195]
GLRB (104843262): glycine receptor beta [K05196]
GRIA1 (104838922): glutamate receptor 1 [K05197]
GRIA2 (104843261): glutamate receptor 2 [K05198]
GRIA3 (104832677): glutamate receptor 3 [K05199]
GRIA4 (104828444): glutamate receptor 4 [K05200]
GRIK1 (104842766): glutamate receptor, ionotropic kainate 1 [K05201]
GRIK2 (104835405): glutamate receptor, ionotropic kainate 2 [K05202]
GRIK3 (104837258): glutamate receptor, ionotropic kainate 3 [K05203]
GRIK4 (104840477): glutamate receptor, ionotropic kainate 4 [K05204]
GRIN1 (104829998): glutamate receptor ionotropic, NMDA 1 [K05208]
GRIN2A (104838608): glutamate receptor ionotropic, NMDA 2A [K05209]
GRIN2B (104830730): glutamate receptor ionotropic, NMDA 2B [K05210]
GRIN2C (104839261): glutamate receptor ionotropic, NMDA 2C [K05211]
GRIN3A (104832398): glutamate receptor ionotropic, NMDA 3A [K05213]
GRIN3B (104829161): glutamate receptor ionotropic, NMDA 3B [K05214]
P2RX3 (104832088): P2X purinoceptor 3 [K05217]
P2RX4 (104840899): P2X purinoceptor 4 [K05218]
P2RX5 (104835621): P2X purinoceptor 5 [K05219]
P2RX6 (104829229): P2X purinoceptor 6 [K05221]
POMC (104841479): proopiomelanocortin [K05228]
AGRP (104841917): agouti related protein [K05231]
TAC1 (104828048): tachykinin 1 [K05239]
SLC1A1 (104841298): solute carrier family 1 (neuronal/epithelial high affinity glutamate transporter), member 1 [K05612]
SLC1A2 (104843218): solute carrier family 1 (glial high affinity glutamate transporter), member 2 [K05613]
SLC1A3 (104830616): solute carrier family 1 (glial high affinity glutamate transporter), member 3 [K05614]
SLC1A6 (104839992): solute carrier family 1 (high affinity glutamate/aspartate transporter), member 6 [K05617]
104839859: solute carrier family 1 (glutamate transporter), member 7 [K05618]
SLC1A7 (104841010): solute carrier family 1 (glutamate transporter), member 7 [K05618]
DRD5 (104841698): D(1B) dopamine receptor [K05840]
PLCB2 (104829833): phosphatidylinositol phospholipase C, beta [K05858; EC 3.1.4.11]
104835260: phosphatidylinositol phospholipase C, beta [K05858; EC 3.1.4.11]
PLCB4 (104836308): phosphatidylinositol phospholipase C, beta [K05858; EC 3.1.4.11]
PLCB1 (104836447): phosphatidylinositol phospholipase C, beta [K05858; EC 3.1.4.11]
GNB3 (104831772): guanine nucleotide-binding protein G(I)/G(S)/G(T) subunit beta-3 [K07825]
GNG2 (104839473): guanine nucleotide-binding protein G(I)/G(S)/G(O) subunit gamma-2 [K07826]
ADCY1 (104837744): adenylate cyclase 1 [K08041; EC 4.6.1.1]
ADCY2 (104834280): adenylate cyclase 2 [K08042; EC 4.6.1.1]
ADCY3 (104841476): adenylate cyclase 3 [K08043; EC 4.6.1.1]
ADCY5 (104832562): adenylate cyclase 5 [K08045; EC 4.6.1.1]
ADCY6 (104831174): adenylate cyclase 6 [K08046; EC 4.6.1.1]
ADCY7 (104842584): adenylate cyclase 7 [K08047; EC 4.6.1.1]
ADCY8 (104837657): adenylate cyclase 8 [K08048; EC 4.6.1.1]
ADCY9 (104838567): adenylate cyclase 9 [K08049; EC 4.6.1.1]
SLC18A1 (104828974): MFS transporter, DHA1 family, solute carrier family 18 (vesicular amine transporter), member A1/2 [K08155]
SLC18A2 (104830042): MFS transporter, DHA1 family, solute carrier family 18 (vesicular amine transporter), member A1/2 [K08155]
P2RY13 (104842557): P2Y purinoceptor 13 [K08388]
SLC17A8 (104828309): MFS transporter, ACS family, solute carrier family 17 (sodium-dependent inorganic phosphate cotransporter), member 6/7/8 [K12302]
SLC17A6 (104829460): MFS transporter, ACS family, solute carrier family 17 (sodium-dependent inorganic phosphate cotransporter), member 6/7/8 [K12302]
SLC17A9 (104833032): MFS transporter, ACS family, solute carrier family 17 (sodium-dependent inorganic phosphate cotransporter), member 9 [K12303]
SLC5A7 (104836903): solute carrier family 5 (high affinity choline transporter), member 7 [K14387]
104838506: solute carrier family 5 (high affinity choline transporter), member 7 [K14387]
SLC18A3 (104832001): MFS transporter, DHA1 family, solute carrier family 18 (vesicular acetylcholine transporter), member A3 [K14636]
104836434: solute carrier family 32 (vesicular inhibitory amino acid transporter) [K15015]
SLC32A1 (104842009): solute carrier family 32 (vesicular inhibitory amino acid transporter) [K15015]
PDYN (104832993): proenkephalin B (prodynorphin) [K15840]
PRKCB (104833745): protein kinase C beta type [K19662; EC 2.7.11.13]
OGFRL1 (104830715): opioid growth factor receptor [K27951]
OGFR (104833036): opioid growth factor receptor [K27951]
